IMP biosynthesis via salvage pathway in Pontibacter qinzhouensis

Class: Purine metabolism. Proteins placed by automatic annotation (unreviewed entries).

Sub-pathway: IMP from hypoxanthine
Step 1 of 1: hypoxanthine phosphoribosyltransferase (EC 2.4.2.8). Genes: hpt (FVR03_09725, A0A5C8K969)
  GMP + diphosphate = guanine + 5-phospho-alpha-D-ribose 1-diphosphate [RHEA:25424]
  IMP + diphosphate = hypoxanthine + 5-phospho-alpha-D-ribose 1-diphosphate [RHEA:17973]
